# Teichoic acid biosynthesis - Cytobacillus oceanisediminis
KEGG pathway bon00552
Organism: Cytobacillus oceanisediminis (Prokaryotes > Bacteria > Bacilli > Cytobacillus)
Projected from a reference pathway through KEGG orthologs, so not all of it need apply to this organism.
Class: Metabolism > Glycan biosynthesis and metabolism

Teichoic acids (TAs) are a class of cell surface glycopolymers found in the cell wall of Gram-positive bacteria. They are anionic polymers consisting of glycerol phosphate (GroP) or ribitol phosphate (RboP) repeat units linked by phosphodiester bonds. There are two types of teichoic acids: wall teichoic acid (WTA), which is attached to peptidoglycan by a disaccharide linkage unit, and lipoteichoic acid (LTA), which is attached to the plasma membrane by the Glc-DAG anchor. The repat units of both WTA and LTA may further be modified by glycosyl residues and/or D-alanine esters, generating structural variations.

Reactions
  di-trans,poly-cis-Undecaprenyl diphosphate => di-trans,poly-cis-Undecaprenyl phosphate. di-trans,poly-cis-Undecaprenyl diphosphate + H2O <=> di-trans,poly-cis-Undecaprenyl phosphate + Orthophosphate (R05627, EC 3.6.1.27). Catalysed by undecaprenyl-diphosphatase: A361_07430, A361_13470, A361_18505; undecaprenyl-diphosphatase: A361_23645, A361_24585.
  UDP-N-acetyl-D-glucosamine + di-trans,poly-cis-Undecaprenyl phosphate => N-Acetyl-alpha-D-glucosaminyl-diphospho-ditrans,octacis-undecaprenol. UDP-N-acetyl-D-glucosamine + di-trans,poly-cis-Undecaprenyl phosphate <=> N-Acetyl-alpha-D-glucosaminyl-diphospho-ditrans,octacis-undecaprenol + UMP (R12859, EC 2.7.8.33). Catalysed by UDP-GlcNAc:undecaprenyl-phosphate/decaprenyl-phosphate GlcNAc-1-phosphate transferase: A361_24895, A361_24980.
  UDP-N-acetyl-alpha-D-glucosamine => UDP-2-acetamido-4-dehydro-2,6-dideoxyglucose. UDP-N-acetyl-alpha-D-glucosamine <=> UDP-2-acetamido-4-dehydro-2,6-dideoxyglucose + H2O (R10266, EC 4.2.1.135). Catalysed by UDP-N-acetylglucosamine 4,6-dehydratase: A361_23270.
  UDP-D-glucose + 1,2-Diacyl-sn-glycerol => beta-Glc-DAG. UDP-D-glucose + 1,2-Diacyl-sn-glycerol <=> UDP + beta-Glc-DAG (R12898, EC 2.4.1.315). Catalysed by processive 1,2-diacylglycerol beta-glucosyltransferase: A361_02290.
  UDP-D-glucose + beta-Glc-DAG => Glc2-DAG. UDP-D-glucose + beta-Glc-DAG <=> UDP + Glc2-DAG (R12899, EC 2.4.1.315). Catalysed by processive 1,2-diacylglycerol beta-glucosyltransferase: A361_02290.
  Phosphatidylglycerol + Glc2-DAG => GroP-Glc2DAG. Phosphatidylglycerol + Glc2-DAG <=> 1,2-Diacyl-sn-glycerol + GroP-Glc2DAG (R12900, EC 2.7.8.20). Catalysed by lipoteichoic acid synthase: A361_11565, A361_11930, A361_14425, A361_27515, A361_28025.
  Phosphatidylglycerol + GroP-Glc2DAG => Polyglycerolphosphate lipoteichoic acid. n Phosphatidylglycerol + GroP-Glc2DAG <=> n 1,2-Diacyl-sn-glycerol + Polyglycerolphosphate lipoteichoic acid (R12901). Catalysed by lipoteichoic acid synthase: A361_11565, A361_11930, A361_14425, A361_27515, A361_28025.
  Phosphatidylglycerol + GroP-Gal-Glc-DAG => Polyglycerolphosphate lipoteichoic acid. n Phosphatidylglycerol + GroP-Gal-Glc-DAG <=> n 1,2-Diacyl-sn-glycerol + Polyglycerolphosphate lipoteichoic acid (R12813). Catalysed by lipoteichoic acid synthase: A361_11565, A361_11930, A361_14425, A361_27515, A361_28025.

Other genes on the map
  A361_07150: transcriptional regulator [K01005; EC 2.7.8.-]
  A361_18605: transcriptional regulator [K01005; EC 2.7.8.-]
  A361_24835: LytR family transcriptional regulator [K01005; EC 2.7.8.-]
  A361_24930: trascriptional regulator [K01005; EC 2.7.8.-]
  A361_25000: trascriptional regulator [K01005; EC 2.7.8.-]
  A361_26750: transcriptional regulator [K01005; EC 2.7.8.-]
